Pathway: Pantothenate and CoA biosynthesis - Fervidobacterium islandicum
KEGG pathway fia00770
Organism: Fervidobacterium islandicum (Prokaryotes > Bacteria > Thermotogota > Fervidobacterium)
Genes are placed on KEGG's reference pathway by orthology. The organism may not use every step.
Class: Metabolism > Metabolism of cofactors and vitamins

## Coenzyme A biosynthesis, pantothenate => CoA (module M00120, complete in this genome)
(1) Pantothenate => D-4'-Phosphopantothenate. ATP + Pantothenate <=> ADP + D-4'-Phosphopantothenate (R03018, EC 2.7.1.33). Catalysed by type III pantothenate kinase: NA23_07365.
(2) D-4'-Phosphopantothenate => (R)-4'-Phosphopantothenoyl-L-cysteine. CTP + D-4'-Phosphopantothenate + L-Cysteine <=> CMP + Diphosphate + (R)-4'-Phosphopantothenoyl-L-cysteine (R04231, EC 6.3.2.5). Catalysed by phosphopantothenoylcysteine decarboxylase / phosphopantothenate---cysteine ligase: coaBC (NA23_07545).
(3) (R)-4'-Phosphopantothenoyl-L-cysteine => Pantetheine 4'-phosphate. (R)-4'-Phosphopantothenoyl-L-cysteine <=> Pantetheine 4'-phosphate + CO2 (R03269, EC 4.1.1.36). Catalysed by phosphopantothenoylcysteine decarboxylase / phosphopantothenate---cysteine ligase: coaBC.
(4) Pantetheine 4'-phosphate <=> Dephospho-CoA. ATP + Pantetheine 4'-phosphate <=> Diphosphate + Dephospho-CoA (R03035, EC 2.7.7.3). Catalysed by pantetheine-phosphate adenylyltransferase: coaD (NA23_01460).
(5) Dephospho-CoA => CoA. ATP + Dephospho-CoA <=> ADP + CoA (R00130, EC 2.7.1.24). Catalysed by dephospho-CoA kinase: coaE (NA23_07605).

## Pantothenate biosynthesis, valine/L-aspartate => pantothenate (module M00119, partly present)
(1) L-Valine <=> 3-Methyl-2-oxobutanoic acid. L-Valine + 2-Oxoglutarate <=> 3-Methyl-2-oxobutanoic acid + L-Glutamate (R01214, EC 2.6.1.42). Catalysed by branched-chain amino acid aminotransferase: NA23_05395.
(2) 3-Methyl-2-oxobutanoic acid => 2-Dehydropantoate. 5,10-Methylenetetrahydrofolate + 3-Methyl-2-oxobutanoic acid + H2O <=> Tetrahydrofolate + 2-Dehydropantoate (R01226, EC 2.1.2.11). Catalysed by 3-methyl-2-oxobutanoate hydroxymethyltransferase: panB (NA23_09535).
(3) 2-Dehydropantoate <=> (R)-Pantoate. Reaction R02472. No gene is listed for this step.
(4) New starting compound: L-Aspartate => beta-Alanine. L-Aspartate <=> beta-Alanine + CO2 (R00489, EC 4.1.1.11). Catalysed by aspartate 1-decarboxylase: NA23_07630.
(5) (R)-Pantoate + beta-Alanine => Pantothenate. ATP + (R)-Pantoate + beta-Alanine <=> AMP + Diphosphate + Pantothenate (R02473, EC 6.3.2.1). Catalysed by pantoate--beta-alanine ligase: panC (NA23_09035).

## Further reactions
  Pantetheine 4'-phosphate <=> Dephospho-CoA. Dephospho-CoA + H2O <=> Pantetheine 4'-phosphate + AMP (R03036, EC 3.6.1.9). Catalysed by nucleoside triphosphate diphosphatase: mazG (NA23_06390).
  Pantetheine => Pantetheine 4'-phosphate. ATP + Pantetheine <=> ADP + Pantetheine 4'-phosphate (R02971, EC 2.7.1.33). Catalysed by type III pantothenate kinase: NA23_07365.
  N-((R)-Pantothenoyl)-L-cysteine => (R)-4'-Phosphopantothenoyl-L-cysteine. ATP + N-((R)-Pantothenoyl)-L-cysteine <=> ADP + (R)-4'-Phosphopantothenoyl-L-cysteine (R04391, EC 2.7.1.33). Catalysed by type III pantothenate kinase: NA23_07365.

## Modules complete in this genome
  Coenzyme A biosynthesis, pantothenate => CoA (M00120)
